Vitamin B12 metabolism in Borkfalkia ceftriaxoniphila HDS1380
Subsystem of AGORA2 Borkfalkia ceftriaxoniphila HDS1380, a genome-scale metabolic model of Borkfalkia ceftriaxoniphila HDS1380, version 2.01. It holds 16 reactions and 9 genes.

1. Cobinamide adenyltransferase, EC 2.5.1.17
   ATP + Cobinamide + proton <=> Adenosyl cobinamide + triphosphate(5-)  (cytosol)
   Genes: Candidatus_Borkfalki_ceftriaxoniphila_HDS1380.RAST.CDS.554

2. Adenosyl cobinamide kinase, EC 2.7.1.156
   Adenosyl cobinamide + ATP => Adenosyl cobinamide phosphate + ADP + proton  (cytosol)
   Genes: Candidatus_Borkfalki_ceftriaxoniphila_HDS1380.RAST.CDS.561

3. Adenosyl cobinamide phosphate guanyltransferase, EC 2.7.1.156
   Adenosyl cobinamide phosphate + GTP + proton => Adenosine-GDP-cobinamide + Diphosphate  (cytosol)
   Genes: Candidatus_Borkfalki_ceftriaxoniphila_HDS1380.RAST.CDS.561

4. Adenosylcobalamin 5-phosphate synthase, EC 3.1.3.73
   Adenosine-GDP-cobinamide + N1-(alpha-D-ribosyl)-5,6-dimethylbenzimidazole => Adenosylcobalamin + GMP + proton  (cytosol)
   Genes: Candidatus_Borkfalki_ceftriaxoniphila_HDS1380.RAST.CDS.560

5. Adenosyl cobinamide kinase (GTP), EC 2.7.1.156
   Adenosyl cobinamide + GTP => Adenosyl cobinamide phosphate + GDP + proton  (cytosol)
   Genes: Candidatus_Borkfalki_ceftriaxoniphila_HDS1380.RAST.CDS.561

6. NADH cobIIalamin oxidoreductase, EC 1.16.1.4
   2 Cob(I)alamin + proton + Nicotinamide adenine dinucleotide <=> 2 Cob(II)alamin + Nicotinamide adenine dinucleotide - reduced  (cytosol)
   Genes: Candidatus_Borkfalki_ceftriaxoniphila_HDS1380.RAST.CDS.2244

7. precorrin-6A reductase, EC 1.3.1.54
   cobalt-precorrin 6 + proton + Nicotinamide adenine dinucleotide phosphate - reduced => cobalt-dihydro-precorrin 6 + Nicotinamide adenine dinucleotide phosphate  (cytosol)
   Genes: Candidatus_Borkfalki_ceftriaxoniphila_HDS1380.RAST.CDS.563

8. precorrin-8X methylmutase, EC 5.4.1.2
   cobalt-precorrin 8 <=> Cobyrinate  (cytosol)
   Genes: Candidatus_Borkfalki_ceftriaxoniphila_HDS1380.RAST.CDS.564

9. Oxygen Independent coproporphyrinogen-III oxidase, EC 1.3.99.22
   2 S-Adenosyl-L-methionine + Coproporphyrinogen III => 2 Carbon dioxide + 2 5-Deoxyadenosine + 2 L-methionine + Protoporphyrinogen IX  (cytosol)

10. cob(I)yrinic acid a,c-diamide adenosyltransferase, EC 2.5.1.17
   ATP + Cob(I)yrinate a,c diamide + proton => Adenosyl cobyrinate diamide + triphosphate(5-)  (cytosol)
   Genes: Candidatus_Borkfalki_ceftriaxoniphila_HDS1380.RAST.CDS.554

11. adenosylcobyric acid synthase (glutamine-hydrolysing), EC 6.3.5.10
   Adenosyl cobyrinate diamide + 4 ATP + 4 L-glutamine + 4 Water => adenosyl-cobyric acid + 4 ADP + 4 L-glutamate + 4 proton + 4 hydrogenphosphate  (cytosol)
   Genes: Candidatus_Borkfalki_ceftriaxoniphila_HDS1380.RAST.CDS.555

12. adenosylcobinamide-phosphate synthase, EC 6.3.1.10
   adenosyl-cobyric acid + 1-Aminopropan-2-ol + ATP => Adenosyl cobinamide + ADP + proton + hydrogenphosphate  (cytosol)
   Genes: Candidatus_Borkfalki_ceftriaxoniphila_HDS1380.RAST.CDS.557

13. adenosylcobinamide-phosphate synthase, EC 6.3.1.10
   adenosyl-cobyric acid + D-1-Aminopropan-2-ol O-phosphate + ATP => Adenosyl cobinamide phosphate + ADP + proton + hydrogenphosphate  (cytosol)
   Genes: Candidatus_Borkfalki_ceftriaxoniphila_HDS1380.RAST.CDS.557

14. precorrin-6A reductase, EC 1.3.1.54
   proton + Nicotinamide adenine dinucleotide phosphate - reduced + Precorrin 6A => Nicotinamide adenine dinucleotide phosphate + Precorrin 6B  (cytosol)
   Genes: Candidatus_Borkfalki_ceftriaxoniphila_HDS1380.RAST.CDS.563

15. precorrin-8X methylmutase, EC 5.4.1.2
   proton + Precorrin 8 => Hydrogenobyrinate  (cytosol)
   Genes: Candidatus_Borkfalki_ceftriaxoniphila_HDS1380.RAST.CDS.564

16. alpha-ribazole 5-phosphate phosphatase, EC 3.1.3.-
   N1-(5-Phospho-alpha-D-ribosyl)-5,6-dimethylbenzimidazole + Water => hydrogenphosphate + N1-(alpha-D-ribosyl)-5,6-dimethylbenzimidazole  (cytosol)
   Genes: Candidatus_Borkfalki_ceftriaxoniphila_HDS1380.RAST.CDS.558